Pectin degradation in Xanthomonas oryzae pv. oryzae PXO99A

Class: Glycan metabolism. Proteins placed by automatic annotation (unreviewed entries).

Sub-pathway: 2-dehydro-3-deoxy-D-gluconate from pectin
Step 1 of 5: pectinesterase (EC 3.1.1.11). Genes: PXO_00373 (A0A0K0GJY7)
  [(1->4)-alpha-D-galacturonosyl methyl ester](n) + n H2O = [(1->4)-alpha-D-galacturonosyl](n) + n methanol + n H(+) [RHEA:22380]
Step 4 of 5: 5-dehydro-4-deoxy-D-glucuronate isomerase (EC 5.3.1.17). Genes: PXO_03676 (A0A0K0GFK2)
  5-dehydro-4-deoxy-D-glucuronate = 3-deoxy-D-glycero-2,5-hexodiulosonate [RHEA:23896]

Not placed at a step:
Other members. Genes: PXO_03675 (A0A0K0GFT3)
